Organism: Galactobacter caseinivorans. Proteins placed by automatic annotation (unreviewed entries).

Sub-pathway: N-formimidoyl-L-glutamate from L-histidine
Step 1 of 3: histidine ammonia-lyase (EC 4.3.1.3). Genes: hutH (DWQ67_13315, A0A496PFB4)
  L-histidine = trans-urocanate + NH4(+) [RHEA:21232]
Step 2 of 3: urocanate hydratase (EC 4.2.1.49). Genes: hutU (DWQ67_13325, A0A496PFB3)
  4-imidazolone-5-propanoate = trans-urocanate + H2O [RHEA:13101]
Step 3 of 3: imidazolonepropionase (EC 3.5.2.7). Genes: hutI (DWQ67_13320, A0A496PG87)
  4-imidazolone-5-propanoate + H2O = N-formimidoyl-L-glutamate [RHEA:23660]

Sub-pathway: L-glutamate from N-formimidoyl-L-glutamate (hydrolase route)
Step 1 of 1: formimidoylglutamase (EC 3.5.3.8). Genes: hutG (DWQ67_13310, A0A496PFM0)
  N-formimidoyl-L-glutamate + H2O = formamide + L-glutamate [RHEA:22492]

Pathway: L-histidine degradation into L-glutamate (amino-acid degradation) in Galactobacter caseinivorans.
